Protein homeostasis > proteolysis > metallopeptidase activities > M16 families > peptidase (PQQL-like)
Citrus clementina, MapMan bin assignment (PLAZA 5.0)

Identifier: 19.4.5.4.1
Parent bin: Protein homeostasis > proteolysis > metallopeptidase activities > M16 families

Genes assigned to this bin (1):
- LOC18055670 (zinc protease PQQL-like)
